A KEGG organism pathway
Organism: Rhodamnia argentea (silver malletwood) (Eukaryotes > Plants > Eudicots > Myrtle family)
Genes are placed on KEGG's reference pathway by orthology. The organism may not use every step.

Reaction sequence 1
1. L-Tryptophan => Tryptamine. L-Tryptophan <=> Tryptamine + CO2 (R00685, EC 4.1.1.105, 4.1.1.28). Catalysed by aromatic-L-amino-acid/L-tryptophan decarboxylase: 115726347, 115729722, 115752335, 115752454, 115752456, 115756702.
2. Tryptamine => Serotonin. Tryptamine + [Reduced NADPH---hemoprotein reductase] + Oxygen <=> Serotonin + [Oxidized NADPH---hemoprotein reductase] + H2O (R12659, EC 1.14.14.186). Catalysed by tryptamine 5-hydroxylase: 115738817.
3. Serotonin => N-Acetylserotonin. Acetyl-CoA + Serotonin <=> CoA + N-Acetylserotonin (R02911, EC 2.3.1.87). Catalysed by aralkylamine N-acetyltransferase: 115726657, 115746911.
4. N-Acetylserotonin => Melatonin. S-Adenosyl-L-methionine + N-Acetylserotonin <=> S-Adenosyl-L-homocysteine + Melatonin (R03130, EC 2.1.1.4). Catalysed by caffeic acid 3-O-methyltransferase / acetylserotonin O-methyltransferase / flavone 3'-O-methyltransferase: 115726821, 115726834, 115727591, 115730123, 115734249, 115739186, 115742327, 115742328, 115743970, 115744104, 115745274, 115745275, 115745276, 115745277, 115748015, 115748016, 115755970, 115757569, 125312589; acetylserotonin O-methyltransferase, plant: 115727154, 115728633, 115732952, 115733745, 115752274.

Further reactions
  5-Hydroxy-L-tryptophan => Serotonin. 5-Hydroxy-L-tryptophan <=> Serotonin + CO2 (R02701, EC 4.1.1.28). Catalysed by aromatic-L-amino-acid/L-tryptophan decarboxylase: 115726347, 115729722, 115752335, 115752454, 115752456, 115756702.
  3-Hydroxyanthranilate => Cinnavalininate. 2 3-Hydroxyanthranilate + 4 Oxygen <=> Cinnavalininate + 2 Superoxide + 2 Hydrogen peroxide + 2 H+ (R02670, EC 1.11.1.6). Catalysed by catalase: 115735144, 115738742, 115738744.
  Indole-3-acetate => 2-Oxoindole-3-acetate. Indole-3-acetate + 2-Oxoglutarate + Oxygen <=> 2-Oxoindole-3-acetate + Succinate + CO2 (R12501, EC 1.14.11.-). Catalysed by 2-oxoglutarate-dependent dioxygenase: 115736378, 115744773.
  Indole-3-acetaldehyde => Indole-3-acetate. Indole-3-acetaldehyde + NAD+ + H2O <=> Indole-3-acetate + NADH + H+ (R02678, EC 1.2.1.3). Catalysed by aldehyde dehydrogenase (NAD+): 115727074, 115729578, 115734465, 115734998, 115735301, 115736036, 115736493, 115741400, 115757508; aldehyde dehydrogenase family 7 member A1: 115747092.
  Indolepyruvate => Indole-3-acetate. Indolepyruvate + NADPH + H+ + Oxygen <=> Indole-3-acetate + NADP+ + H2O + CO2 (R10181, EC 1.14.13.168). Catalysed by indole-3-pyruvate monooxygenase: 115732382, 115736743, 115740654, 115742428, 115742557, 115742581, 115743299, 115743463, 115750043, 115750125, 115754563, 115756740.
  Indolepyruvate => L-Tryptophan. L-Methionine + Indolepyruvate <=> 4-Methylthio-2-oxobutanoic acid + L-Tryptophan (R12055, EC 2.6.1.-). Catalysed by aromatic aminotransferase: 115737473.
  (Indol-3-yl)acetamide => Indole-3-acetate. (Indol-3-yl)acetamide + H2O <=> Indole-3-acetate + Ammonia (R03096, EC 3.5.1.4). Catalysed by amidase: 115731378, 115731379, 115732153, 115742017, 125312785, 125312786, 125312788, 125315439, 125315440, 125315445.
  Indolylmethylthiohydroximate => Indolylmethyl-desulfoglucosinolate. Indolylmethylthiohydroximate + UDP-glucose <=> Indolylmethyl-desulfoglucosinolate + UDP (R08164, EC 2.4.1.195). Catalysed by N-hydroxythioamide S-beta-glucosyltransferase: 115734982, 115756430.
  L-Tryptophan => Indolepyruvate. L-Tryptophan + Pyruvate <=> Indolepyruvate + L-Alanine (R10180, EC 2.6.1.99). Catalysed by L-tryptophan---pyruvate aminotransferase: 115741407, 115751351.
  2-Oxoadipate => Glutaryl-CoA. 2-Oxoadipate + CoA + NAD+ <=> Glutaryl-CoA + CO2 + NADH + H+ (R01933, EC 1.2.1.-). Catalysed by dihydrolipoyl dehydrogenase: 115739068, 115747822; 2-oxoglutarate dehydrogenase E2 component (dihydrolipoamide succinyltransferase): 115729441.
  Crotonoyl-CoA => (S)-3-Hydroxybutanoyl-CoA. (S)-3-Hydroxybutanoyl-CoA <=> Crotonoyl-CoA + H2O (R03026, EC 4.2.1.17). Catalysed by enoyl-CoA hydratase: 115739273.
  Acetoacetyl-CoA => Acetyl-CoA. 2 Acetyl-CoA <=> CoA + Acetoacetyl-CoA (R00238, EC 2.3.1.9). Catalysed by acetyl-CoA C-acetyltransferase: 115742967, 115754570.
  5-Hydroxykynurenine => 5-Hydroxykynurenamine. 5-Hydroxykynurenamine + CO2 <=> 5-Hydroxykynurenine (R04909, EC 4.1.1.28). Catalysed by aromatic-L-amino-acid/L-tryptophan decarboxylase: 115726347, 115729722, 115752335, 115752454, 115752456, 115756702.
  5-Hydroxyindoleacetaldehyde => 5-Hydroxyindoleacetate. 5-Hydroxyindoleacetaldehyde + NAD+ + H2O <=> 5-Hydroxyindoleacetate + H+ + NADH (R04903, EC 1.2.1.3). Catalysed by aldehyde dehydrogenase (NAD+): 115727074, 115729578, 115734465, 115734998, 115735301, 115736036, 115736493, 115741400, 115757508; aldehyde dehydrogenase family 7 member A1: 115747092.

Name of this pathway: Tryptophan metabolism - Rhodamnia argentea (silver malletwood)
KEGG pathway rarg00380
Class: Metabolism > Amino acid metabolism

Modules complete in this genome
  Melatonin biosynthesis, plants, tryptophan => serotonin => melatonin (M00936)
